A KEGG organism pathway
Organism: Mus pahari (shrew mouse) (Eukaryotes > Animals > Mammals > Rodents)
The steps and any description are KEGG's general ones. This genome's genes are matched to them by orthology.

Interactions and regulation (reference wiring, genes placed by orthology)
Hspb1 indirectly inhibits Nfkb1/Rela.
Gna11 group (Gna11, Gna14, Gna15, 110336980 [GNAQ]) indirectly activates Plcb4 group (Plcb4, Plcb2, Plcb1, Plcb3).
Plcb4 group activates Prkca/Prkcb/Prkcg via Diacylglycerol.
Gnal/110317699 [GNAS]/110317700 [GNAS] indirectly activates Adcy1.
Il1b activates Il1r1/Il1r2.
Il1r1/Il1r2 indirectly activates Nfkb1/Rela.
The complex of Cd14 + Tlr2/Tlr4 indirectly activates Nfkb1/Rela.
Itgb2/Itgam/110330040 [ITGB2] activates Pik3r3 group (Pik3r3, Pik3r1, Pik3r2, Pik3ca, Pik3cd, Pik3cb).
Pik3r3 group indirectly activates Hydrogen peroxide.
Prdx1 inhibits Hydrogen peroxide.
110334013 [SERPINB]/110334030 [SERPINB]/110334140 [SERPINB] inhibits 110325404 [CTSG].

Genes
Pik3ca (110319750): phosphatidylinositol 4,5-bisphosphate 3-kinase catalytic subunit alpha isoform isoform X1 [K00922; EC 2.7.1.153]
Pik3cd (110323448): phosphatidylinositol 4,5-bisphosphate 3-kinase catalytic subunit delta isoform isoform X1 [K00922; EC 2.7.1.153]
Pik3cb (110327251): phosphatidylinositol 4,5-bisphosphate 3-kinase catalytic subunit beta isoform isoform X1 [K00922; EC 2.7.1.153]
110325404: cathepsin G [K01319; EC 3.4.21.20]
Arg2 (110324272): arginase-2, mitochondrial [K01476; EC 3.5.3.1]
Arg1 (110338268): arginase-1 isoform X1 [K01476; EC 3.5.3.1]
Casp3 (110336608): caspase-3 [K02187; EC 3.4.22.56]
Nfkb1 (110319789): nuclear factor NF-kappa-B p105 subunit isoform X1 [K02580]
Pik3r3 (110322865): phosphatidylinositol 3-kinase regulatory subunit gamma isoform X1 [K02649]
Pik3r1 (110328811): phosphatidylinositol 3-kinase regulatory subunit alpha isoform X1 [K02649]
Pik3r2 (110336420): phosphatidylinositol 3-kinase regulatory subunit beta [K02649]
Prkca (110332714): protein kinase [K02677; EC 2.7.11.13]
Tnf (110335791): tumor necrosis factor isoform X1 [K03156]
C8a (110323615): complement component C8 alpha chain [K03997]
C8b (110323447): complement component C8 beta chain isoform X1 [K03998]
C8g (110318150): complement component C8 gamma chain [K03999]
C9 (110329162): complement component C9 [K04000]
Prkacb (110320995): cAMP-dependent protein kinase catalytic subunit beta isoform X1 [K04345; EC 2.7.11.11]
Prkaca (110337220): cAMP-dependent protein kinase catalytic subunit alpha isoform X1 [K04345; EC 2.7.11.11]
Il1r1 (110321407): interleukin-1 receptor type 1 [K04386]
Il1r2 (110322453): interleukin-1 receptor type 2 [K04387]
Cd14 (110333539): monocyte differentiation antigen CD14 [K04391]
Hspb1 (110312972): heat shock protein beta-1 [K04455]
Il1b (110319321): interleukin-1 beta isoform X1 [K04519]
110317699: guanine nucleotide-binding protein G(s) subunit alpha isoforms XLas isoform X1 [K04632]
110317700: neuroendocrine secretory protein 55 [K04632]
Gnal (110332897): guanine nucleotide-binding protein G(olf) subunit alpha isoform X1 [K04633]
110336980: guanine nucleotide-binding protein G(q) subunit alpha [K04634]
Gna11 (110326239): guanine nucleotide-binding protein subunit alpha-11 [K04635]
Gna14 (110320782): guanine nucleotide-binding protein subunit alpha-14 [K04636]
Gna15 (110326812): guanine nucleotide-binding protein subunit alpha-15 [K04637]
Ifng (110326932): interferon gamma [K04687]
Rela (110317041): transcription factor p65 [K04735]
Il6 (110317140): interleukin-6 [K05405]
Il12a (110320680): interleukin-12 subunit alpha [K05406]
Il12b (110332403): interleukin-12 subunit beta [K05425]
Csf2 (110332438): granulocyte-macrophage colony-stimulating factor [K05427]
Il10 (110322547): interleukin-10 [K05443]
110330904: growth-regulated alpha protein [K05505]
110330924: C-X-C motif chemokine 3 [K05505]
110330950: C-X-C motif chemokine 2 [K05505]
Lamc1 (110321144): laminin subunit gamma-1 [K05635]
Lamb1 (110324954): laminin subunit beta-1 isoform X1 [K05636]
Lama1 (110335407): laminin subunit alpha-1 [K05637]
Lama2 (110337991): laminin subunit alpha-2 [K05637]
Actn1 (110324934): alpha-actinin-1 isoform X1 [K05699]
Actn4 (110338744): alpha-actinin-4 isoform X1 [K05699]
Vcl (110325180): vinculin isoform X1 [K05700]
Fn1 (110321151): fibronectin isoform X1 [K05717]
Ptk2 (110334478): focal adhesion kinase 1 isoform X1 [K05725; EC 2.7.10.2]
Plcb4 (110317815): 1-phosphatidylinositol 4,5-bisphosphate phosphodiesterase beta-4 [K05858; EC 3.1.4.11]
Plcb2 (110318415): 1-phosphatidylinositol 4,5-bisphosphate phosphodiesterase beta-2 isoform X1 [K05858; EC 3.1.4.11]
Plcb1 (110319646): 1-phosphatidylinositol 4,5-bisphosphate phosphodiesterase beta-1 isoform X1 [K05858; EC 3.1.4.11]
Plcb3 (110336671): 1-phosphatidylinositol 4,5-bisphosphate phosphodiesterase beta-3 isoform X1 [K05858; EC 3.1.4.11]
Col1a2 (110316202): collagen alpha-2(I) chain [K06236]
Col1a1 (110332508): collagen alpha-1(I) chain [K06236]
Col4a5 (110313307): collagen alpha-5(IV) chain [K06237]
Col4a6 (110313365): collagen alpha-6(IV) chain [K06237]
Col4a3 (110321532): collagen alpha-3(IV) chain [K06237]
Col4a4 (110321617): LOW QUALITY PROTEIN: collagen alpha-4(IV) chain [K06237]
Col4a2 (110337115): collagen alpha-2(IV) chain [K06237]
Col4a1 (110337116): collagen alpha-1(IV) chain [K06237]
Lama5 (110319686): laminin subunit alpha-5 [K06240]
Lama3 (110333444): laminin subunit alpha-3 [K06240]
Lama4 (110326140): laminin subunit alpha-4 isoform X1 [K06241]
Lamb2 (110327357): laminin subunit beta-2 [K06243]
Lamb3 (110322146): laminin subunit beta-3 [K06244]
Lamc2 (110321772): laminin subunit gamma-2 [K06246]
Lamc3 (110318223): laminin subunit gamma-3 [K06247]
Cd1d (110320094): antigen-presenting glycoprotein CD1d isoform X1 [K06448]
110320095: T-cell surface glycoprotein CD1 [K06448]
Itgam (110327528): integrin alpha-M isoform X1 [K06461]
Itgb2 (110326926): integrin beta-2 [K06464]
110330040: LOW QUALITY PROTEIN: integrin beta-2-like protein [K06464]
Rab5a (110336058): ras-related protein Rab-5A [K07887]
Rab5b (110326563): ras-related protein Rab-5B [K07888]
Rab5c (110331416): ras-related protein Rab-5C isoform X1 [K07889]
Rab7a (110315128): ras-related protein Rab-7a [K07897; EC 3.6.5.2]
Rab7b (110322555): ras-related protein Rab-7b isoform X1 [K07898]
Adcy1 (110330584): adenylate cyclase type 1 [K08041; EC 4.6.1.1]
Tlr2 (110320724): toll-like receptor 2 [K10159]
Tlr4 (110323586): toll-like receptor 4 [K10160]
Muc2 (110327799): mucin-2 [K10955]
Nos2 (110331408): nitric oxide synthase, inducible [K13241; EC 1.14.13.39]
Prdx1 (110322921): peroxiredoxin-1 [K13279; EC 1.11.1.24]
Tgfb1 (110336543): transforming growth factor beta-1 isoform X1 [K13375]
Tgfb2 (110321649): transforming growth factor beta-2 isoform X1 [K13376]
Tgfb3 (110324521): transforming growth factor beta-3 [K13377]
110334013: serpin B9-like [K13963]
110334030: serpin B9-like [K13963]
110334140: serpin B6-like [K13963]
Prkcb (110320075): protein kinase [K19662; EC 2.7.11.13]
Prkcg (110336366): protein kinase [K19663; EC 2.7.11.13]
Col3a1 (110322381): collagen type III alpha [K19720]

Name of this pathway: Amoebiasis - Mus pahari (shrew mouse)
KEGG pathway mpah05146
Class: Human Diseases > Infectious disease: parasitic
